Organism: Cristinia sonorae. Proteins placed by automatic annotation (unreviewed entries).

Other members. Genes: BXZ70DRAFT_746851 (A0A8K0UDG2), BXZ70DRAFT_1012177 (A0A8K0UEY2), BXZ70DRAFT_581151 (A0A8K0UEY9), BXZ70DRAFT_1067094 (A0A8K0XLY5)

Pathway: L-arabinan degradation (glycan metabolism) in Cristinia sonorae.
